D-ribose degradation in Angiostrongylus costaricensis

Class: Carbohydrate metabolism. Proteins placed by automatic annotation (unreviewed entries).

Sub-pathway: D-ribose 5-phosphate from beta-D-ribopyranose
Step 2 of 2: ribokinase (EC 2.7.1.15). Genes: ACOC_LOCUS4252 (A0A0R3PIR4)
  D-ribose + ATP = D-ribose 5-phosphate + ADP + H(+) [RHEA:13697]
